Pathway: Arginine biosynthesis - Marinobacter salinus
KEGG pathway msq00220
Organism: Marinobacter salinus (Prokaryotes > Bacteria > other Gammaproteobacteria > Marinobacter)
Derived from the reference map by orthology, which does not show that the pathway is active here.
Class: Metabolism > Amino acid metabolism

[Arginine biosynthesis, ornithine => arginine (module M00844, complete in this genome)]
1) Carbamoyl phosphate + L-Ornithine => L-Citrulline. Carbamoyl phosphate + L-Ornithine <=> Orthophosphate + L-Citrulline (R01398, EC 2.1.3.3). Catalysed by ornithine carbamoyltransferase: BKP64_14050, BKP64_10450.
2) L-Citrulline + L-Aspartate => N-(L-Arginino)succinate. ATP + L-Citrulline + L-Aspartate <=> AMP + Diphosphate + N-(L-Arginino)succinate (R01954, EC 6.3.4.5). Catalysed by argininosuccinate synthase: BKP64_02575.
3) N-(L-Arginino)succinate => L-Arginine + Fumarate. N-(L-Arginino)succinate <=> Fumarate + L-Arginine (R01086, EC 4.3.2.1). Catalysed by argininosuccinate lyase: BKP64_13140.

[Arginine biosynthesis, glutamate => acetylcitrulline => arginine (module M00845, partly present)]
1) L-Glutamate => N-Acetyl-L-glutamate. Acetyl-CoA + L-Glutamate <=> CoA + N-Acetyl-L-glutamate (R00259, EC 2.3.1.1). Catalysed by glutamate N-acetyltransferase / amino-acid N-acetyltransferase: BKP64_11460; amino-acid N-acetyltransferase: BKP64_17125.
2) N-Acetyl-L-glutamate => N-Acetyl-L-glutamate 5-phosphate. ATP + N-Acetyl-L-glutamate <=> ADP + N-Acetyl-L-glutamate 5-phosphate (R02649, EC 2.7.2.8). Catalysed by acetylglutamate kinase: BKP64_17110.
3) N-Acetyl-L-glutamate 5-phosphate => N-Acetyl-L-glutamate 5-semialdehyde. N-Acetyl-L-glutamate 5-semialdehyde + Orthophosphate + NADP+ <=> N-Acetyl-L-glutamate 5-phosphate + NADPH + H+ (R03443, EC 1.2.1.38). Catalysed by N-acetyl-gamma-glutamyl-phosphate reductase: BKP64_12615.
4) N-Acetyl-L-glutamate 5-semialdehyde => N-Acetylornithine. Reaction R02283. No gene is listed for this step.
5) N-Acetylornithine + Carbamoyl phosphate => N-Acetyl-L-citrulline. Reaction R07245. No gene is listed for this step.
6) N-Acetyl-L-citrulline => L-Citrulline. N-Acetyl-L-citrulline + H2O <=> Acetate + L-Citrulline (R09107, EC 3.5.1.16). Catalysed by acetylornithine deacetylase: BKP64_17120.
7) L-Citrulline + L-Aspartate => N-(L-Arginino)succinate. Reaction R01954 (BKP64_02575), as in step 2 of module M00844.
8) N-(L-Arginino)succinate => L-Arginine + Fumarate. Reaction R01086 (BKP64_13140), as in step 3 of module M00844.

[Ornithine biosynthesis, glutamate => ornithine (module M00028, partly present)]
1) L-Glutamate => N-Acetyl-L-glutamate. Reaction R00259 (BKP64_11460, BKP64_17125), as in step 1 of module M00845.
2) N-Acetyl-L-glutamate => N-Acetyl-L-glutamate 5-phosphate. Reaction R02649 (BKP64_17110), as in step 2 of module M00845.
3) N-Acetyl-L-glutamate 5-phosphate => N-Acetyl-L-glutamate 5-semialdehyde. Reaction R03443 (BKP64_12615), as in step 3 of module M00845.
4) N-Acetyl-L-glutamate 5-semialdehyde => N-Acetylornithine. Reaction R02283. No gene is listed for this step.
5) N-Acetylornithine => L-Ornithine. N-Acetylornithine + H2O <=> Acetate + L-Ornithine (R00669, EC 3.5.1.16). Catalysed by acetylornithine deacetylase: BKP64_17120. Alternatively: N-Acetylornithine + L-Glutamate <=> L-Ornithine + N-Acetyl-L-glutamate (R02282, EC 2.3.1.35). Catalysed by glutamate N-acetyltransferase / amino-acid N-acetyltransferase: BKP64_11460.

[Ornithine-ammonia cycle (module M00978, partly present)]
1) Ammonia => L-Glutamine. ATP + L-Glutamate + Ammonia <=> ADP + Orthophosphate + L-Glutamine (R00253, EC 6.3.1.2). Catalysed by glutamine synthetase: BKP64_17885, BKP64_09485, BKP64_12200.
2) L-Glutamine => Carbamoyl phosphate. 2 ATP + L-Glutamine + HCO3- + H2O <=> 2 ADP + Orthophosphate + L-Glutamate + Carbamoyl phosphate (R00575, EC 6.3.5.5). Catalysed by carbamoyl-phosphate synthase large subunit: BKP64_18260, BKP64_04510; carbamoyl-phosphate synthase small subunit: BKP64_18255.
3) Carbamoyl phosphate => L-Citrulline. Reaction R01398 (BKP64_14050, BKP64_10450), as in step 1 of module M00844.
4) L-Citrulline => N-(L-Arginino)succinate. Reaction R01954 (BKP64_02575), as in step 2 of module M00844.
5) N-(L-Arginino)succinate => L-Arginine. Reaction R01086 (BKP64_13140), as in step 3 of module M00844.
6) L-Arginine => CO2 + Ammonia. Reaction R13308. No gene is listed for this step.

[Further reactions]
- L-Glutamate <=> Ammonia. L-Glutamate + NAD+ + H2O <=> 2-Oxoglutarate + Ammonia + NADH + H+ (R00243, EC 1.4.1.2). Catalysed by glutamate dehydrogenase: BKP64_15595; glutamate dehydrogenase: BKP64_01120, BKP64_03085.
- Ammonia <=> Carbamoyl phosphate. ATP + Ammonia + HCO3- <=> ADP + Carbamoyl phosphate + H2O (R00150, EC 2.7.2.2). Catalysed by carbamate kinase: BKP64_14045.
- L-Arginine <=> L-Citrulline. L-Arginine + H2O <=> L-Citrulline + Ammonia (R00552, EC 3.5.3.6). Catalysed by arginine deiminase: BKP64_14055.
- L-Glutamine => Ammonia. L-Glutamine + H2O <=> L-Glutamate + Ammonia (R00256, EC 6.3.5.5). Catalysed by carbamoyl-phosphate synthase large subunit: BKP64_18260, BKP64_04510; carbamoyl-phosphate synthase small subunit: BKP64_18255.
- Urea <=> Urea-1-carboxylate. ATP + Urea + HCO3- <=> ADP + Orthophosphate + Urea-1-carboxylate (R00774, EC 6.3.4.6). Catalysed by urea/guanidine carboxylase: BKP64_17915, BKP64_05810.
- Urea-1-carboxylate => CO2. Urea-1-carboxylate + H2O <=> 2 CO2 + 2 Ammonia (R00005, EC 3.5.1.54). Catalysed by allophanate hydrolase: BKP64_00410.
- Urea => Ammonia + HCO3-. Urea + 2 H2O <=> HCO3- + 2 Ammonia (R13420, EC 3.5.1.5). Catalysed by urease subunit alpha: BKP64_00455; urease subunit beta: BKP64_00450; urease subunit gamma: BKP64_00445.
- 2-Oxoglutarate => L-Glutamate. L-Alanine + 2-Oxoglutarate <=> Pyruvate + L-Glutamate (R00258, EC 2.6.1.2). Catalysed by alanine-synthesizing transaminase: BKP64_03930.
- 2-Oxoglutarate => L-Glutamate. L-Aspartate + 2-Oxoglutarate <=> Oxaloacetate + L-Glutamate (R00355, EC 2.6.1.1). Catalysed by aspartate aminotransferase: BKP64_07390, BKP64_17345; aspartate aminotransferase: BKP64_09835.

[Modules complete in this genome]
- Arginine biosynthesis, ornithine => arginine (M00844)
